# Phytohormone action > signalling peptides > NCRP (non-cysteine-rich-peptide) category > phytosulfokine activity > pythosulfokine precursor polypeptide (PSK)

Organism: Brassica napus
Source: MapMan bin assignment (PLAZA 5.0)

Genes assigned to this bin (22):
- A01p24530
- A01p26850
- A02p44100
- A03p65500
- A04p17430
- A06p09640
- A06p32720
- A08p22740
- A09p42920
- A09p57180
- A10p32390
- C01p30590
- C01p34270
- C02p64360
- C03p59780
- C04p52190
- C05p11340
- C07p62600
- C08p24800
- C08p40180
- C08p46350
- C09p73210

Identifier: 11.10.1.2.1
Parent bin: Phytohormone action > signalling peptides > NCRP (non-cysteine-rich-peptide) category > phytosulfokine activity
